A KEGG organism pathway
Organism: Acidovorax sacchari (Prokaryotes > Bacteria > Betaproteobacteria > Acidovorax)
Derived from the reference map by orthology, which does not show that the pathway is active here.
Only part of this genome's gene assignments is listed here.

Reaction sequence 1
Step 1: Oxaloacetate + Propanoyl-CoA <=> 2-Methylcitrate. 2-Methylcitrate + CoA <=> Propanoyl-CoA + Oxaloacetate + H2O (R00931, EC 2.3.3.5). Catalysed by 2-methylcitrate synthase: prpC (AVXHC19_25940).
Step 2: 2-Methylcitrate => 2-Methyl-trans-aconitate. 2-Methylcitrate <=> 2-Methyl-trans-aconitate + H2O (R11263, EC 4.2.1.117). Catalysed by 2-methylcitrate dehydratase (2-methyl-trans-aconitate forming): acnD (AVXHC19_25950).
Step 3: 2-Methyl-trans-aconitate <=> (Z)-But-2-ene-1,2,3-tricarboxylate (R11264, EC 5.3.3.-). Catalysed by 2-methylaconitate isomerase: prpF (AVXHC19_25960).
Step 4: (Z)-But-2-ene-1,2,3-tricarboxylate <=> (2S,3R)-3-Hydroxybutane-1,2,3-tricarboxylate. (2S,3R)-3-Hydroxybutane-1,2,3-tricarboxylate <=> (Z)-But-2-ene-1,2,3-tricarboxylate + H2O (R04425, EC 4.2.1.99). Catalysed by aconitate hydratase 2 / 2-methylisocitrate dehydratase: acnB (AVXHC19_30930); aconitate hydratase A / 2-methylisocitrate dehydratase: acn (AVXHC19_11920).
Step 5: (2S,3R)-3-Hydroxybutane-1,2,3-tricarboxylate <=> Succinate. (2S,3R)-3-Hydroxybutane-1,2,3-tricarboxylate <=> Pyruvate + Succinate (R00409, EC 4.1.3.30). Catalysed by isocitrate/methylisocitrate lyase: aceA (AVXHC19_25100).
Step 6: Succinate => Fumarate. Quinone + Succinate <=> Hydroquinone + Fumarate (R02164, EC 1.3.5.1). Catalysed by succinate dehydrogenase flavoprotein subunit: sdhA (AVXHC19_31010); succinate dehydrogenase cytochrome b subunit: sdhC (AVXHC19_30990); succinate dehydrogenase membrane anchor subunit: sdhD (AVXHC19_31000).
Step 7: Fumarate => (S)-Malate. (S)-Malate <=> Fumarate + H2O (R01082, EC 4.2.1.2). Catalysed by fumarate hydratase, class I: AVXHC19_15990; fumarate hydratase, class II: fumC (AVXHC19_16010).
Step 8: (S)-Malate => Oxaloacetate. (S)-Malate + Quinone <=> Oxaloacetate + Hydroquinone (R00361, EC 1.1.5.4). Catalysed by malate dehydrogenase (quinone): mqo (AVXHC19_12090).

Further reactions
  3-Oxopropanoate => Acetyl-CoA. 3-Oxopropanoate + CoA + NAD+ <=> Acetyl-CoA + CO2 + NADH + H+ (R00705, EC 1.2.1.18, 1.2.1.27). Catalysed by malonate-semialdehyde dehydrogenase (acetylating) / methylmalonate-semialdehyde dehydrogenase: AVXHC19_27160, AVXHC19_36080.
  3-Oxopropanoate => Acetyl-CoA. 3-Oxopropanoate + CoA + NADP+ <=> Acetyl-CoA + CO2 + NADPH + H+ (R00706, EC 1.2.1.18). Catalysed by malonate-semialdehyde dehydrogenase (acetylating) / methylmalonate-semialdehyde dehydrogenase: AVXHC19_27160, AVXHC19_36080.
  Propanoyl-CoA => (S)-Methylmalonyl-CoA. ATP + Propanoyl-CoA + HCO3- <=> ADP + Orthophosphate + (S)-Methylmalonyl-CoA (R01859, EC 6.4.1.3). Catalysed by propionyl-CoA carboxylase alpha subunit: AVXHC19_28510.
  (R)-Methylmalonyl-CoA <=> Succinyl-CoA (R00833, EC 5.4.99.2). Catalysed by methylmalonyl-CoA mutase: scpA (AVXHC19_28560).
  beta-Alanine <=> 3-Oxopropanoate. beta-Alanine + 2-Oxoglutarate <=> 3-Oxopropanoate + L-Glutamate (R00908, EC 2.6.1.19). Catalysed by 4-aminobutyrate aminotransferase / (S)-3-amino-2-methylpropionate transaminase / 5-aminovalerate transaminase: AVXHC19_43870.
  Acetyl-CoA => Malonyl-CoA. ATP + Acetyl-CoA + HCO3- <=> ADP + Orthophosphate + Malonyl-CoA (R00742, EC 6.4.1.2). Catalysed by acetyl-CoA carboxylase, biotin carboxylase subunit: accC (AVXHC19_08290); acetyl-CoA carboxylase carboxyl transferase subunit beta: accD (AVXHC19_12580); acetyl-CoA carboxylase biotin carboxyl carrier protein: accB (AVXHC19_08280).
  (S)-Methylmalonate semialdehyde => Propanoyl-CoA. (S)-Methylmalonate semialdehyde + CoA + NAD+ <=> Propanoyl-CoA + CO2 + NADH + H+ (R00935, EC 1.2.1.27). Catalysed by malonate-semialdehyde dehydrogenase (acetylating) / methylmalonate-semialdehyde dehydrogenase: AVXHC19_27160, AVXHC19_36080.
  Succinate <=> Succinyl-CoA. ATP + Succinate + CoA <=> ADP + Orthophosphate + Succinyl-CoA (R00405, EC 6.2.1.5). Catalysed by succinyl-CoA synthetase alpha subunit: sucD (AVXHC19_47700); succinyl-CoA synthetase beta subunit: sucC (AVXHC19_47710).

This pathway is Propanoate metabolism - Acidovorax sacchari.
KEGG pathway asah00640
Class: Metabolism > Carbohydrate metabolism

Modules complete in this genome
  Methylcitrate cycle (M00982)
